Cobalamine/B12 biosynthesis in Leucobacter triazinivorans JW-1

Genome GCF_004208635.1 (Actinomycetota); 1 of 24 orthologous groups present.

- CobL, Precorrin-6B methylase 2 (COG2242; EC 2.1.1.132): EVS81_RS11765 (WP_130110558.1, 520 aa)
  precorrin-6B + 2 S-adenosyl-L-methionine = precorrin-8X + 2 S-adenosyl-L-homocysteine + CO2 + 3 H(+)
Not found in this genome: CysG (COG0007), CobF (COG2243), CobJ (COG1010), CobM (COG2875), CobK (COG2099), CobL (COG2241), CobH (COG2082), CobB (COG1797), CobN (COG1429), CobT2 (COG4547), BtuR (COG2109), PduO (COG2096), CobQ (COG1492), CbiB (COG1270), CobY (COG2266), CobU (COG2087), CobS (COG0368), CbiK (COG4822), SirB (COG2138), CbiG (COG2073), CbiD (COG1903), CobT (COG2038), CbiZ (COG1865)
